Organism: Ruminococcus bovis. Proteins placed by automatic annotation (unreviewed entries).

Sub-pathway: dUMP from dCTP (dUTP route)
Step 2 of 2: dUTP diphosphatase (EC 3.6.1.23). Genes: dut (E5Z56_04685, A0A4P8XW83)
  dUTP + H2O = dUMP + diphosphate + H(+) [RHEA:10248]

Pathway: dUMP biosynthesis (pyrimidine metabolism) in Ruminococcus bovis.
